Organism: Paraburkholderia graminis C4D1M. Proteins placed by automatic annotation (unreviewed entries).

Member: thymidylate synthase (EC 2.1.1.45). Genes: thyA (BgramDRAFT_6276, B1GA89)
  dUMP + (6R)-5,10-methylene-5,6,7,8-tetrahydrofolate = 7,8-dihydrofolate + dTMP [RHEA:12104]

Pathway: dTTP biosynthesis (pyrimidine metabolism) in Paraburkholderia graminis C4D1M.
